Organism: Xylanimonas cellulosilytica DSM 15894. Proteins placed by automatic annotation (unreviewed entries).

Sub-pathway: CoA from (R)-pantothenate
Step 1 of 5: pantothenate kinase (EC 2.7.1.33). Genes: coaA (Xcel_0666, D1BWX3)
  (R)-pantothenate + ATP = (R)-4'-phosphopantothenate + ADP + H(+) [RHEA:16373]
Step 3 of 5: phosphopantothenoylcysteine decarboxylase (EC 4.1.1.36); phosphopantothenate--cysteine ligase (CTP) (EC 6.3.2.5). Genes: coaBC (Xcel_1717, D1BSP8)
  N-[(R)-4-phosphopantothenoyl]-L-cysteine + H(+) = (R)-4'-phosphopantetheine + CO2 [RHEA:16793]
  (R)-4'-phosphopantothenate + L-cysteine + CTP = N-[(R)-4-phosphopantothenoyl]-L-cysteine + CMP + diphosphate + H(+) [RHEA:19397]
Step 4 of 5: pantetheine-phosphate adenylyltransferase (EC 2.7.7.3). Genes: coaD (Xcel_2277, D1BV56)
  (R)-4'-phosphopantetheine + ATP + H(+) = 3'-dephospho-CoA + diphosphate [RHEA:19801]
Step 5 of 5: dephospho-CoA kinase (EC 2.7.1.24). Genes: coaE (Xcel_1520, D1BS58)
  3'-dephospho-CoA + ATP = ADP + CoA + H(+) [RHEA:18245]

Pathway: coenzyme A biosynthesis (cofactor biosynthesis) in Xylanimonas cellulosilytica DSM 15894.
